L-methionine biosynthesis via de novo pathway in Flexilinea flocculi

Class: Amino-acid biosynthesis. Proteins placed by automatic annotation (unreviewed entries).

Sub-pathway: L-homoserine from L-aspartate
Step 1 of 3: aspartate kinase (EC 2.7.2.4). Genes: ATC1_131517 (A0A0S7BM65)
  L-aspartate + ATP = 4-phospho-L-aspartate + ADP [RHEA:23776]
Step 3 of 3: homoserine dehydrogenase (EC 1.1.1.3). Genes: ATC1_131519 (A0A0S7BSP9)
  L-homoserine + NADP(+) = L-aspartate 4-semialdehyde + NADPH + H(+) [RHEA:15761]

Sub-pathway: L-methionine from L-homocysteine (MetH route)
Step 1 of 1: methionine synthase (EC 2.1.1.13). Genes: ATC1_11204 (A0A0K8P9E7)
  (6S)-5-methyl-5,6,7,8-tetrahydrofolate + L-homocysteine = (6S)-5,6,7,8-tetrahydrofolate + L-methionine [RHEA:11172]

Sub-pathway: O-acetyl-L-homoserine from L-homoserine
Step 1 of 1: homoserine O-acetyltransferase (EC 2.3.1.31). Genes: metAA (ATC1_13420, A0A0S7BJD2)
  L-homoserine + acetyl-CoA = O-acetyl-L-homoserine + CoA [RHEA:13701]
